Propanoyl-CoA degradation in Hansschlegelia beijingensis

Class: Metabolic intermediate metabolism. Proteins placed by automatic annotation (unreviewed entries).

Sub-pathway: succinyl-CoA from propanoyl-CoA
Step 1 of 3: propionyl-CoA carboxylase (EC 6.4.1.3). Genes: GGR24_000698 (A0A7W6GEC6)
  propanoyl-CoA + hydrogencarbonate + ATP = (S)-methylmalonyl-CoA + ADP + phosphate + H(+) [RHEA:23720]
